# Aminoacyl-tRNA biosynthesis - Ehrlichia japonica
KEGG pathway ehh00970
Organism: Ehrlichia japonica (Prokaryotes > Bacteria > Alphaproteobacteria > Ehrlichia)
Projected from a reference pathway through KEGG orthologs, so not all of it need apply to this organism.
Class: Genetic Information Processing > Translation

Reactions:
L-Tyrosine => L-Tyrosyl-tRNA(Tyr). ATP + L-Tyrosine + tRNA(Tyr) <=> AMP + Diphosphate + L-Tyrosyl-tRNA(Tyr) (R02918, EC 6.1.1.1). Catalysed by tyrosyl-tRNA synthetase: tyrS (EHF_0953).
L-Alanine => L-Alanyl-tRNA. ATP + L-Alanine + tRNA(Ala) <=> AMP + Diphosphate + L-Alanyl-tRNA (R03038, EC 6.1.1.7). Catalysed by alanyl-tRNA synthetase: alaS (EHF_0851).
L-Arginine => L-Arginyl-tRNA(Arg). ATP + L-Arginine + tRNA(Arg) <=> AMP + Diphosphate + L-Arginyl-tRNA(Arg) (R03646, EC 6.1.1.19). Catalysed by arginyl-tRNA synthetase: argS (EHF_0480).
L-Asparaginyl-tRNA(Asn) => L-Aspartyl-tRNA(Asn). L-Asparaginyl-tRNA(Asn) + L-Glutamate + Orthophosphate + ADP <=> L-Aspartyl-tRNA(Asn) + L-Glutamine + ATP + H2O (R04212, EC 6.3.5.6). Catalysed by aspartyl-tRNA(Asn)/glutamyl-tRNA(Gln) amidotransferase subunit A: gatA (EHF_0626); aspartyl-tRNA(Asn)/glutamyl-tRNA(Gln) amidotransferase subunit B: gatB (EHF_0714); aspartyl-tRNA(Asn)/glutamyl-tRNA(Gln) amidotransferase subunit C: gatC (EHF_0146).
L-Cysteine => L-Cysteinyl-tRNA(Cys). ATP + L-Cysteine + tRNA(Cys) <=> AMP + Diphosphate + L-Cysteinyl-tRNA(Cys) (R03650, EC 6.1.1.16). Catalysed by cysteinyl-tRNA synthetase: cysS (EHF_0672).
Glutaminyl-tRNA => L-Glutamyl-tRNA(Gln). Glutaminyl-tRNA + L-Glutamate + Orthophosphate + ADP <=> L-Glutamyl-tRNA(Gln) + L-Glutamine + ATP + H2O (R03905, EC 6.3.5.7). Catalysed by aspartyl-tRNA(Asn)/glutamyl-tRNA(Gln) amidotransferase subunit A: gatA; aspartyl-tRNA(Asn)/glutamyl-tRNA(Gln) amidotransferase subunit B: gatB; aspartyl-tRNA(Asn)/glutamyl-tRNA(Gln) amidotransferase subunit C: gatC.
Glycine => Glycyl-tRNA(Gly). ATP + Glycine + tRNA(Gly) <=> AMP + Diphosphate + Glycyl-tRNA(Gly) (R03654, EC 6.1.1.14). Catalysed by glycyl-tRNA synthetase alpha chain: glyQ (EHF_0008); glycyl-tRNA synthetase beta chain: glyS (EHF_0007).
L-Histidine => L-Histidyl-tRNA(His). ATP + L-Histidine + tRNA(His) <=> AMP + Diphosphate + L-Histidyl-tRNA(His) (R03655, EC 6.1.1.21). Catalysed by histidyl-tRNA synthetase: hisS (EHF_0246).
L-Isoleucine => L-Isoleucyl-tRNA(Ile). ATP + L-Isoleucine + tRNA(Ile) <=> AMP + Diphosphate + L-Isoleucyl-tRNA(Ile) (R03656, EC 6.1.1.5). Catalysed by isoleucyl-tRNA synthetase: ileS (EHF_0481).
L-Leucine => L-Leucyl-tRNA. ATP + L-Leucine + tRNA(Leu) <=> AMP + Diphosphate + L-Leucyl-tRNA (R03657, EC 6.1.1.4). Catalysed by leucyl-tRNA synthetase: leuS (EHF_0699).
L-Lysine => L-Lysyl-tRNA. ATP + L-Lysine + tRNA(Lys) <=> AMP + Diphosphate + L-Lysyl-tRNA (R03658, EC 6.1.1.6). Catalysed by lysyl-tRNA synthetase, class I: lysS (EHF_0555).
L-Methionine => L-Methionyl-tRNA. ATP + L-Methionine + tRNA(Met) <=> AMP + Diphosphate + L-Methionyl-tRNA (R03659, EC 6.1.1.10). Catalysed by methionyl-tRNA synthetase: metG (EHF_0168).
L-Methionyl-tRNA + 10-Formyltetrahydrofolate <=> Tetrahydrofolate + N-Formylmethionyl-tRNA (R03940, EC 2.1.2.9). Catalysed by methionyl-tRNA formyltransferase: fmt (EHF_0784).
L-Phenylalanine => L-Phenylalanyl-tRNA(Phe). ATP + L-Phenylalanine + tRNA(Phe) <=> AMP + Diphosphate + L-Phenylalanyl-tRNA(Phe) (R03660, EC 6.1.1.20). Catalysed by phenylalanyl-tRNA synthetase alpha chain: pheS (EHF_0866); phenylalanyl-tRNA synthetase beta chain: pheT (EHF_0381).
L-Proline => L-Prolyl-tRNA(Pro). ATP + L-Proline + tRNA(Pro) <=> AMP + Diphosphate + L-Prolyl-tRNA(Pro) (R03661, EC 6.1.1.15). Catalysed by prolyl-tRNA synthetase: proS (EHF_0649).
L-Serine => L-Seryl-tRNA(Ser). ATP + L-Serine + tRNA(Ser) <=> AMP + Diphosphate + L-Seryl-tRNA(Ser) (R03662, EC 6.1.1.11). Catalysed by seryl-tRNA synthetase: serS (EHF_0527).
L-Threonine => L-Threonyl-tRNA(Thr). ATP + L-Threonine + tRNA(Thr) <=> AMP + Diphosphate + L-Threonyl-tRNA(Thr) (R03663, EC 6.1.1.3). Catalysed by threonyl-tRNA synthetase: thrS (EHF_0025).
L-Tryptophan => L-Tryptophanyl-tRNA(Trp). ATP + L-Tryptophan + tRNA(Trp) <=> AMP + Diphosphate + L-Tryptophanyl-tRNA(Trp) (R03664, EC 6.1.1.2). Catalysed by tryptophanyl-tRNA synthetase: trpS (EHF_0896).
L-Valine => L-Valyl-tRNA(Val). ATP + L-Valine + tRNA(Val) <=> AMP + Diphosphate + L-Valyl-tRNA(Val) (R03665, EC 6.1.1.9). Catalysed by valyl-tRNA synthetase: valS (EHF_0925).
L-Aspartate => L-Aspartyl-tRNA(Asp). tRNA(Asp) + L-Aspartate + ATP <=> L-Aspartyl-tRNA(Asp) + Diphosphate + AMP (R05577, EC 6.1.1.12). Catalysed by aspartyl-tRNA synthetase: aspS (EHF_0289).
L-Serine => L-Seryl-tRNA(Sec). ATP + L-Serine + tRNA(Sec) <=> AMP + Diphosphate + L-Seryl-tRNA(Sec) (R08218, EC 6.1.1.11). Catalysed by seryl-tRNA synthetase: serS.

Other genes on the map:
EHF_0876: tRNA Ala [K14218]
EHF_0435: tRNA-Arg [K14219]
EHF_0651: tRNA Asn [K14220]
EHF_0713: tRNA Asp [K14221]
EHF_0949: tRNA Cys [K14222]
EHF_0009: tRNA Gln [K14223]
EHF_0401: tRNA Glu [K14224]
EHF_0183: tRNA His [K14226]
EHF_0490: tRNA Ile [K14227]
EHF_0647: tRNA Phe [K14231]
EHF_0834: tRNA Trp [K14235]
EHF_0352: tRNA Tyr [K14236]
